MapMan bin: RNA processing > organelle machinery > RNA homeostasis > ribonuclease activities > exoribonuclease (RNase J)
Species: Manihot esculenta
Database: MapMan bin assignment (MapMan store resource 540)
Identifier: 16.6.3.1.2
Parent bin: RNA processing > organelle machinery > RNA homeostasis > ribonuclease activities

Genes assigned to this bin (1):
- LOC110599606 (ribonuclease J)
